Organism: Arcanobacterium haemolyticum DSM 20595. Proteins placed by automatic annotation (unreviewed entries).

Member: thymidylate synthase (EC 2.1.1.45). Genes: thyA (Arch_0409, D7BML4)
  dUMP + (6R)-5,10-methylene-5,6,7,8-tetrahydrofolate = 7,8-dihydrofolate + dTMP [RHEA:12104]

Pathway: dTTP biosynthesis (pyrimidine metabolism) in Arcanobacterium haemolyticum DSM 20595.
